Longevity regulating pathway - multiple species - Cimex lectularius (bed bug)
KEGG pathway clec04213
Organism: Cimex lectularius (bed bug) (Eukaryotes > Animals > Insects > other Insecta)
The steps and any description are KEGG's general ones. This genome's genes are matched to them by orthology.
Class: Organismal Systems > Aging

Aging is a complex process of accumulation of molecular, cellular, and organ damage, leading to loss of function and increased vulnerability to disease and death. Despite the complexity of aging, recent work has shown that dietary restriction (DR) and genetic down-regulation of nutrient-sensing pathways, namely IIS (insulin/insulin-like growth factor signalling) and TOR (target-of- rapamycin) can substantially increase healthy life span of laboratory model organisms. These nutrient signaling pathways are conserved in various organisms. In worms, flies, and mammals, DR reduces signalling through IIS/TOR pathways, deactivating the PI3K/Akt/TOR intracellular signalling cascade and consequently activating the antiaging FOXO family transcription factor(s). In yeast, the effects of DR on life- span extension are associated with reduced activities of the TOR/Sch9 and Ras/PKA pathways and require the serine-threonine kinase Rim15 and transcription factors Gis1 and Msn2/4. These transcription factors (FOXO, DAF-16, Gis1, and Msn2/4) transactivate genes involved in resistance to oxidative stress, energy metabolism, DNA damage repair, glucose metabolism, autophagy and protection of proteins by chaperones.

Interactions and regulation (reference wiring, genes placed by orthology)
- Key: -> activation, -| inhibition, => induced expression, =| repressed expression, --- binding, -+- dissociation, ..> indirect effect, -/- lost interaction, ... state change.
- chico -> Pi3K92E/Pi3K21B
- Pi3K92E/Pi3K21B -> Phosphatidylinositol-3,4,5-trisphosphate
- Phosphatidylinositol-3,4,5-trisphosphate -> Akt
- Akt -> rut group (rut, Adcy2, Ac3, 106671898 [ADCY6], 106663679 [ADCY8], 106670008 [ADCY9])
- Akt -| foxo (phosphorylation)
- Akt -> Tor/raptor/PRAS40 (phosphorylation)
- Akt -> AMPKalpha/SNF4Agamma/106666494 [PRKAB] (indirect effect)
- rut group -> 3',5'-Cyclic AMP
- 3',5'-Cyclic AMP -> Pka-C1 group (Pka-C1, 106667989 [PKA], 106667912 [PKA], 106667914 [PKA], 106667915 [PKA])
- Pka-C1 group -| foxo (phosphorylation)
- foxo => 106673167 [SOD2]/106672941 [SOD2]; 106669210 [katE] group (106669210 [katE], 106665783 [katE], 106668215 [katE], 106663060 [katE]); Atg5/112128240 [ATG5]
- AMPKalpha/SNF4Agamma/106666494 [PRKAB] -| Tor/raptor/PRAS40
- Tor/raptor/PRAS40 -> 106664197 [RPS6KB] (phosphorylation)
- Ras85D -> Pi3K92E/Pi3K21B
- Akt -> Tor/raptor (phosphorylation)
- foxo => Sod1 group (Sod1, 106673167 [SOD2], 106672941 [SOD2], 106669934 [SOD1], 106669936 [SOD1]); Hsc70-4 group (Hsc70-4, 106670574 [HSPA1_6_8], 106670578 [HSPA1_6_8], 106671900 [HSPA1_6_8], 106666200 [HSPA1_6_8], 106660779 [HSPA1_6_8], 106661049 [HSPA1_6_8], 106672291 [CRYAB], 106673669 [CRYAB], 106669050 [CRYAB], 106669043 [CRYAB], 106669042 [CRYAB], 106669068 [CRYAB], 106669070 [CRYAB], 106666287 [CRYAB], 106667575 [CRYAB], 106669344 [CRYAB])
- Tor/raptor -> 106664197 [RPS6KB] (phosphorylation)
- Tor/raptor -| Thor
- Thor => Sod1 group; Hsc70-4 group
- 106668020 [SIRT1] -> foxo
- AMPKalpha/SNF4Agamma/106666494 [PRKAB] -| Tor/raptor
- 106665991 [HDAC1_2]/106666038 [HDAC1_2] -| 106668020 [SIRT1] (indirect effect)
- chico -> Pi3K92E
- Pi3K92E -> Phosphatidylinositol-3,4,5-trisphosphate
- 106664197 [RPS6KB] -| fkh
- fkh => 106673167 [SOD2]/106672941 [SOD2]; 106669210 [katE] group

Genes
- 112127432: LIRP-like [K04526]
- 106672819: uncharacterized protein LOC106672819 [K05459]
- chico (106667510): insulin receptor substrate 1 isoform X1 [K16172]
- Ras85D (106670071): GTPase HRas [K07827]
- Pi3K92E (106672893): phosphatidylinositol 4,5-bisphosphate 3-kinase catalytic subunit delta isoform [K00922; EC 2.7.1.153]
- Pi3K21B (106664096): phosphatidylinositol 3-kinase regulatory subunit alpha isoform X1 [K02649]
- Akt (106662816): RAC serine/threonine-protein kinase [K04456; EC 2.7.11.1]
- rut (106662482): Ca(2+)/calmodulin-responsive adenylate cyclase isoform X1 [K08041; EC 4.6.1.1]
- Adcy2 (106667432): adenylate cyclase type 2 isoform X1 [K08042; EC 4.6.1.1]
- Ac3 (106670646): adenylate cyclase type 3 [K08043; EC 4.6.1.1]
- 106671898: adenylate cyclase type 6 isoform X1 [K08046; EC 4.6.1.1]
- 106663679: adenylate cyclase type 8-like isoform X1 [K08048; EC 4.6.1.1]
- 106670008: adenylate cyclase type 9-like isoform X1 [K08049; EC 4.6.1.1]
- Pka-C1 (106673119): cAMP-dependent protein kinase catalytic subunit [K04345; EC 2.7.11.11]
- 106667989: cAMP-dependent protein kinase catalytic subunit alpha-like [K04345; EC 2.7.11.11]
- 106667912: cAMP-dependent protein kinase catalytic subunit beta-like [K04345; EC 2.7.11.11]
- 106667914: cAMP-dependent protein kinase catalytic subunit-like [K04345; EC 2.7.11.11]
- 106667915: cAMP-dependent protein kinase catalytic subunit alpha-like isoform X1 [K04345; EC 2.7.11.11]
- foxo (106669476): forkhead box protein O isoform X1 [K09408]
- 106673167: superoxide dismutase [Mn], mitochondrial-like [K04564; EC 1.15.1.1]
- 106672941: superoxide dismutase [Mn], mitochondrial-like isoform X1 [K04564; EC 1.15.1.1]
- 106669210: catalase-like [K03781; EC 1.11.1.6]
- 106665783: catalase-like isoform X1 [K03781; EC 1.11.1.6]
- 106668215: catalase-like [K03781; EC 1.11.1.6]
- 106663060: catalase isoform X2 [K03781; EC 1.11.1.6]
- Atg5 (106667474): LOW QUALITY PROTEIN: autophagy protein 5 [K08339]
- 112128240: LOW QUALITY PROTEIN: autophagy protein 5-like [K08339]
- AMPKalpha (106674381): 5'-AMP-activated protein kinase catalytic subunit alpha-2 [K07198; EC 2.7.11.31]
- 106666494: 5'-AMP-activated protein kinase subunit beta-1-like isoform X1 [K07199]
- SNF4Agamma (106670767): 5'-AMP-activated protein kinase subunit gamma-2 isoform X1 [K07200]
- Tor (106669228): serine/threonine-protein kinase mTOR [K07203; EC 2.7.11.1]
- raptor (106673798): regulatory-associated protein of mTOR isoform X1 [K07204]
- PRAS40 (106669992): uncharacterized protein LOC106669992 [K16184]
- 106664197: ribosomal protein S6 kinase beta-1-like isoform X1 [K04688; EC 2.7.11.1]
- 106668020: NAD-dependent protein deacetylase sirtuin-1-like isoform X1 [K11411; EC 2.3.1.286]
- Sod1 (106672504): superoxide dismutase [Cu-Zn] isoform X1 [K04565; EC 1.15.1.1]
- 106669934: superoxide dismutase [Cu-Zn]-like isoform X1 [K04565; EC 1.15.1.1]
- 106669936: superoxide dismutase [Cu-Zn] 2-like [K04565; EC 1.15.1.1]
- Thor (106665067): eukaryotic translation initiation factor 4E-binding protein 2 [K18644]
- 106670574: heat shock protein 68-like [K03283]
- 106670578: major heat shock 70 kDa protein Ab-like [K03283]
- 106671900: heat shock 70 kDa protein cognate 4-like [K03283]
- 106666200: heat shock protein 68-like [K03283]
- 106660779: heat shock 70 kDa protein cognate 2-like [K03283]
- 106661049: major heat shock 70 kDa protein Ba-like [K03283]
- Hsc70-4 (106664202): heat shock 70 kDa protein cognate 4 isoform X1 [K03283]
- 106672291: heat shock protein 26-like [K09542]
- 106673669: alpha-crystallin B chain-like [K09542]
- 106669050: alpha-crystallin A chain-like [K09542]
- 106669043: protein lethal(2)essential for life-like [K09542]
- 106669042: alpha-crystallin A chain-like [K09542]
- 106669068: alpha-crystallin A chain-like [K09542]
- 106669070: alpha-crystallin A chain-like [K09542]
- 106666287: alpha-crystallin B chain-like [K09542]
- 106667575: alpha-crystallin A chain-like [K09542]
- 106669344: uncharacterized protein LOC106669344 [K09542]
- 106665991: histone deacetylase Rpd3-like [K06067; EC 3.5.1.98]
- 106666038: histone deacetylase Rpd3 [K06067; EC 3.5.1.98]
- fkh (106672920): silk gland factor 1 [K08035]
- 106672393: caseinolytic peptidase B protein homolog isoform X1 [K03695]
